Subunit: SNX27
Organism: Homo sapiens

Predicted complexes listed under this subunit:
1. GOLGA8A, PRR4, SNX27 [hu.MAP3]
2. GOLGA8A, PRR4, HBM, PMEPA1, SNX27 [hu.MAP3]
3. GOLGA8A, SCGB2A1, PRR4, HBM, CAPSL, PMEPA1, SNX27 [hu.MAP3]